Pathway: Glycolysis / Gluconeogenesis - Corynebacterium occultum
KEGG pathway cok00010
Organism: Corynebacterium occultum (Prokaryotes > Bacteria > Actinomycetota > Corynebacterium)
Derived from the reference map by orthology, which does not show that the pathway is active here.
Class: Metabolism > Carbohydrate metabolism

[Glycolysis (Embden-Meyerhof pathway), glucose => pyruvate (module M00001, complete in this genome)]
Step 1: alpha-D-Glucose => alpha-D-Glucose 6-phosphate. ATP + alpha-D-Glucose <=> ADP + alpha-D-Glucose 6-phosphate (R01786, EC 2.7.1.2). Catalysed by glucokinase: glkA (COCCU_09520), glcK (COCCU_11905). Alternatively: Polyphosphate + alpha-D-Glucose <=> Polyphosphate + alpha-D-Glucose 6-phosphate (R02189, EC 2.7.1.63). Catalysed by polyphosphate glucokinase: ppgK (COCCU_08275).
Step 2: alpha-D-Glucose 6-phosphate <=> D-Fructose 6-phosphate (R13199, EC 5.3.1.9). Catalysed by glucose-6-phosphate isomerase: pgi (COCCU_03910).
Step 3: D-Fructose 6-phosphate => D-Fructose 1,6-bisphosphate. ATP + D-Fructose 6-phosphate <=> ADP + D-Fructose 1,6-bisphosphate (R00756, EC 2.7.1.11). Catalysed by ATP-dependent phosphofructokinase / diphosphate-dependent phosphofructokinase: pfkA (COCCU_06010).
Step 4: D-Fructose 1,6-bisphosphate <=> Glycerone phosphate + D-Glyceraldehyde 3-phosphate (R01068, EC 4.1.2.13). Catalysed by fructose-bisphosphate aldolase, class II: fba (COCCU_12445).
Step 5: Glycerone phosphate <=> D-Glyceraldehyde 3-phosphate. D-Glyceraldehyde 3-phosphate <=> Glycerone phosphate (R01015, EC 5.3.1.1). Catalysed by triosephosphate isomerase (TIM): tpiA (COCCU_07725).
Step 6: D-Glyceraldehyde 3-phosphate <=> 3-Phospho-D-glyceroyl phosphate. D-Glyceraldehyde 3-phosphate + Orthophosphate + NAD+ <=> 3-Phospho-D-glyceroyl phosphate + NADH + H+ (R01061, EC 1.2.1.12). Catalysed by glyceraldehyde 3-phosphate dehydrogenase (phosphorylating): gap1 (COCCU_04325), gap2 (COCCU_07735).
Step 7: 3-Phospho-D-glyceroyl phosphate <=> 3-Phospho-D-glycerate. ATP + 3-Phospho-D-glycerate <=> ADP + 3-Phospho-D-glyceroyl phosphate (R01512, EC 2.7.2.3). Catalysed by phosphoglycerate kinase: pgk (COCCU_07730).
Step 8: 3-Phospho-D-glycerate <=> 2-Phospho-D-glycerate. 2-Phospho-D-glycerate <=> 3-Phospho-D-glycerate (R01518, EC 5.4.2.11). Catalysed by 2,3-bisphosphoglycerate-dependent phosphoglycerate mutase: gpmA (COCCU_01890).
Step 9: 2-Phospho-D-glycerate <=> Phosphoenolpyruvate. 2-Phospho-D-glycerate <=> Phosphoenolpyruvate + H2O (R00658, EC 4.2.1.11). Catalysed by enolase 1/2/3: eno (COCCU_04560).
Step 10: Phosphoenolpyruvate => Pyruvate. ATP + Pyruvate <=> ADP + Phosphoenolpyruvate (R00200, EC 2.7.1.40). Catalysed by pyruvate kinase: pyk1 (COCCU_09100), pyk2 (COCCU_13325).

[Gluconeogenesis, oxaloacetate => fructose-6P (module M00003, complete in this genome)]
Step 1: Oxaloacetate => Phosphoenolpyruvate. GTP + Oxaloacetate <=> GDP + Phosphoenolpyruvate + CO2 (R00431, EC 4.1.1.32). Catalysed by phosphoenolpyruvate carboxykinase (GTP): pckG (COCCU_13045). Alternatively: ITP + Oxaloacetate <=> IDP + Phosphoenolpyruvate + CO2 (R00726, EC 4.1.1.32). Catalysed by phosphoenolpyruvate carboxykinase (GTP): pckG.
Step 2: Phosphoenolpyruvate <=> 2-Phospho-D-glycerate. Reaction R00658 (eno), as in step 9 of module M00001.
Step 3: 2-Phospho-D-glycerate <=> 3-Phospho-D-glycerate. Reaction R01518 (gpmA), as in step 8 of module M00001.
Step 4: 3-Phospho-D-glycerate <=> 3-Phospho-D-glyceroyl phosphate. Reaction R01512 (pgk), as in step 7 of module M00001.
Step 5: 3-Phospho-D-glyceroyl phosphate <=> D-Glyceraldehyde 3-phosphate. Reaction R01061 (gap1, gap2), as in step 6 of module M00001.
Step 6: D-Glyceraldehyde 3-phosphate <=> Glycerone phosphate. Reaction R01015 (tpiA), as in step 5 of module M00001.
Step 7: Glycerone phosphate + D-Glyceraldehyde 3-phosphate <=> D-Fructose 1,6-bisphosphate. Reaction R01068 (fba), as in step 4 of module M00001.
Step 8: D-Fructose 1,6-bisphosphate => D-Fructose 6-phosphate. D-Fructose 1,6-bisphosphate + H2O <=> D-Fructose 6-phosphate + Orthophosphate (R00762, EC 3.1.3.11). Catalysed by fructose-1,6-bisphosphatase II: glpX (COCCU_04700).

[Pyruvate oxidation, pyruvate => acetyl-CoA (module M00307, complete in this genome)]
Step 1: Pyruvate + Thiamin diphosphate => 2-(alpha-Hydroxyethyl)thiamine diphosphate. Pyruvate + Thiamin diphosphate <=> 2-(alpha-Hydroxyethyl)thiamine diphosphate + CO2 (R00014, EC 1.2.4.1). Catalysed by pyruvate dehydrogenase E1 component: aceE (COCCU_09875).
Step 2: 2-(alpha-Hydroxyethyl)thiamine diphosphate + Enzyme N6-(lipoyl)lysine <=> [Dihydrolipoyllysine-residue acetyltransferase] S-acetyldihydrolipoyllysine + Thiamin diphosphate (R03270, EC 1.2.4.1). Catalysed by pyruvate dehydrogenase E1 component: aceE.
Step 3: [Dihydrolipoyllysine-residue acetyltransferase] S-acetyldihydrolipoyllysine <=> Acetyl-CoA + Enzyme N6-(dihydrolipoyl)lysine. Acetyl-CoA + Enzyme N6-(dihydrolipoyl)lysine <=> CoA + [Dihydrolipoyllysine-residue acetyltransferase] S-acetyldihydrolipoyllysine (R02569, EC 2.3.1.12). Catalysed by pyruvate dehydrogenase E2 component (dihydrolipoyllysine-residue acetyltransferase): aceF (COCCU_09605).
Alternative to steps 1-3: Pyruvate => Acetyl-CoA. Pyruvate + CoA + NAD+ <=> Acetyl-CoA + CO2 + NADH + H+ (R00209, EC 1.2.1.104). Catalysed by pyruvate dehydrogenase E1 component: aceE; dihydrolipoyl dehydrogenase: lpd (COCCU_01805); pyruvate dehydrogenase E2 component (dihydrolipoyllysine-residue acetyltransferase): aceF.
Step 4: Enzyme N6-(dihydrolipoyl)lysine <=> Enzyme N6-(lipoyl)lysine. Enzyme N6-(dihydrolipoyl)lysine + NAD+ <=> Enzyme N6-(lipoyl)lysine + NADH + H+ (R07618, EC 1.8.1.4). Catalysed by dihydrolipoyl dehydrogenase: lpd.

[Further reactions]
beta-D-Glucose => beta-D-Glucose 6-phosphate. ATP + beta-D-Glucose <=> ADP + beta-D-Glucose 6-phosphate (R01600, EC 2.7.1.2). Catalysed by glucokinase: glkA, glcK.
beta-D-Glucose => beta-D-Glucose 6-phosphate. Polyphosphate + beta-D-Glucose <=> Polyphosphate + beta-D-Glucose 6-phosphate (R02187, EC 2.7.1.63). Catalysed by polyphosphate glucokinase: ppgK.
alpha-D-Glucose 6-phosphate <=> beta-D-Glucose 6-phosphate (R02739, EC 5.1.3.15, 5.3.1.9). Catalysed by glucose-6-phosphate 1-epimerase: yeaD (COCCU_10340); glucose-6-phosphate isomerase: pgi.
alpha-D-Glucose 6-phosphate <=> beta-D-Fructose 6-phosphate (R02740, EC 5.3.1.9). Catalysed by glucose-6-phosphate isomerase: pgi.
D-Fructose 6-phosphate <=> D-Fructose 1,6-bisphosphate. Diphosphate + D-Fructose 6-phosphate <=> Orthophosphate + D-Fructose 1,6-bisphosphate (R00764, EC 2.7.1.90). Catalysed by ATP-dependent phosphofructokinase / diphosphate-dependent phosphofructokinase: pfkA.
Acetate => Acetyl-CoA. ATP + Acetate + CoA <=> AMP + Diphosphate + Acetyl-CoA (R00235, EC 6.2.1.1). Catalysed by acetyl-CoA synthetase: acsA2 (COCCU_14460).
Acetaldehyde <=> Acetate. Acetaldehyde + NADP+ + H2O <=> Acetate + NADPH + H+ (R00711, EC 1.2.1.-). Catalysed by aldehyde dehydrogenase: thcA (COCCU_12590).
Ethanol <=> Acetaldehyde. Ethanol + NADP+ <=> Acetaldehyde + NADPH + H+ (R00746, EC 1.1.1.2). Catalysed by alcohol dehydrogenase (NADP+): adhC2 (COCCU_00940).
Ethanol <=> Acetaldehyde. Ethanol + NAD+ <=> Acetaldehyde + NADH + H+ (R00754, EC 1.1.1.1). Catalysed by alcohol dehydrogenase, propanol-preferring: adhT (COCCU_00640), adh (COCCU_14330).
D-Glucose 1-phosphate <=> alpha-D-Glucose 6-phosphate (R00959, EC 5.4.2.2). Catalysed by phosphoglucomutase: pgm (COCCU_11350).

[Modules complete in this genome]
Glycolysis, core module involving three-carbon compounds (M00002)
Gluconeogenesis, oxaloacetate => fructose-6P (M00003)
Glycolysis (Embden-Meyerhof pathway), glucose => pyruvate (M00001)
Pyruvate oxidation, pyruvate => acetyl-CoA (M00307)
